salicortin biosynthesis in Paragemmobacter aquarius
Subsystem of Gemmobacter-aquarius (paromita98/RECONSTRUCTION-OF-GENOME-SCALE-METABOLIC-MODEL), a genome-scale metabolic model of Paragemmobacter aquarius. It holds 8 reactions.

1. Aromatic alcohol:NAD+ oxidoreductase, EC 1.1.1.90
   NAD + Phenylcarbinol <=> H+ + NADH + Benzaldehyde  (cytosol)

2. cyclohexanol:NAD+ oxidoreductase, EC 1.1.1.90
   H+ + NADH + Cyclohexanone <=> NAD + Hexalin  (cytosol)

3. Phenylethylalcohol:NAD+ oxidoreductase, EC 1.1.1.1
   NAD + 2-phenylethanol <=> H+ + NADH + alpha-Tolualdehyde  (cytosol)

4. 4-Hydroxyphenylethanol:NAD+ oxidoreductase, EC 1.1.1.1
   NAD + Tyrosol <=> H+ + NADH + 4-Hydroxyphenylacetaldehyde  (cytosol)

5. p-Cumic alcohol:NAD+ oxidoreductase, EC 1.1.1.90
   NAD + p-Cumic alcohol <=> H+ + NADH + Cuminaldehyde  (cytosol)

6. 4-Methylbenzyl alcohol:NAD+ oxidoreductase, EC 1.1.1.90
   NAD + 4-Tolylcarbinol <=> H+ + NADH + p-Tolualdehyde  (cytosol)

7. Benzyl alcohol dehydrogenase, EC 1.1.1.90
   NAD + 3-methylbenzylalcohol <=> H+ + NADH + m-Tolualdehyde  (cytosol)

8. rxn03650, EC 1.1.1.90
   NAD + 2-Methylbenzyl alcohol <=> H+ + NADH + o-Tolualdehyde  (cytosol)